Organism: Chlamydomonas reinhardtii
Source: MapMan bin assignment (MapMan 3, JGI v5.5)

Genes assigned to this bin (1):
- CHLRE_03g180350v5 (uncharacterized protein)

MapMan bin: cell > cycle;protein > postranslational modification > kinase
Parent bin: cell > cycle;protein > postranslational modification
